RNA polymerase in Tepidanaerobacter acetatoxydans Re1

Genome GCF_000213235.1 (Clostridia); 8 of 16 orthologous groups present.

- RpoA, DNA-directed RNA polymerase, alpha subunit/40 kD subunit (COG0202): TEPRE1_RS01080 (WP_013777350.1, 315 aa)
- RpoB, DNA-directed RNA polymerase, beta subunit/140 kD subunit (COG0085): TEPRE1_RS00900 (WP_013777314.1, 1234 aa)
- RpoC, DNA-directed RNA polymerase, beta' subunit/160 kD subunit (COG0086): TEPRE1_RS00905 (WP_013777315.1, 1184 aa)
- RpoD, DNA-directed RNA polymerase, sigma subunit (sigma70/sigma32) (COG0568): TEPRE1_RS05570 (WP_013778190.1, 374 aa)
- RpoE, DNA-directed RNA polymerase specialized sigma subunit, sigma24 family (COG1595): TEPRE1_RS03855 (WP_013777866.1, 186 aa), TEPRE1_RS03860 (WP_013777867.1, 178 aa), TEPRE1_RS03885 (WP_013777873.1, 188 aa), TEPRE1_RS05035 (WP_013778082.1, 168 aa), TEPRE1_RS07725 (WP_013778613.1, 193 aa), TEPRE1_RS08060 (WP_013778676.1, 189 aa), TEPRE1_RS10810 (WP_013779208.1, 215 aa), TEPRE1_RS11775 (WP_013779393.1, 152 aa)
- RpoN, DNA-directed RNA polymerase specialized sigma subunit, sigma54 homolog (COG1508): TEPRE1_RS09860 (WP_013779028.1, 465 aa)
- RpoZ, DNA-directed RNA polymerase, subunit K/omega (COG1758): TEPRE1_RS07365 (WP_013778540.1, 69 aa)
- FliA, DNA-directed RNA polymerase specialized sigma subunit (COG1191): TEPRE1_RS06235 (WP_013778318.1, 246 aa), TEPRE1_RS10395 (WP_013779133.1, 235 aa)
Not found in this genome: RpoE (COG3343), RpoEps (COG5503), RpoF (COG1460), RPB5 (COG2012), RPB7 (COG1095), RPB9 (COG1594), RPB11 (COG1761), RPC10 (COG1996)
